Protoheme biosynthesis in Fusarium anthophilum

Class: Porphyrin-containing compound metabolism. Proteins placed by automatic annotation (unreviewed entries).

Sub-pathway: protoheme from protoporphyrin-IX
Step 1 of 1: protoporphyrin ferrochelatase (EC 4.98.1.1). Genes: FANTH_5611 (A0A8H4ZMS5)
  heme b + 2 H(+) = protoporphyrin IX + Fe(2+) [RHEA:22584]
